Organism: Athelia psychrophila. Proteins placed by automatic annotation (unreviewed entries).

Sub-pathway: myo-inositol from D-glucose 6-phosphate
Step 1 of 2: inositol-3-phosphate synthase (EC 5.5.1.4). Genes: FIBSPDRAFT_1045139 (A0A166IQN4)
  D-glucose 6-phosphate = 1D-myo-inositol 3-phosphate [RHEA:10716]
Step 2 of 2: inositol-phosphate phosphatase (EC 3.1.3.25). Genes: FIBSPDRAFT_749910 (A0A166EE13)
  a myo-inositol phosphate + H2O = myo-inositol + phosphate [RHEA:24056]

Not placed at a step:
Other members. Genes: FIBSPDRAFT_926101 (A0A166TU08)

Pathway: myo-inositol biosynthesis (polyol metabolism) in Athelia psychrophila.
